# Lipid metabolism > lipid degradation > sphingolipid degradation > ceramidase activities > alkaline ceramidase (ACER)

Organism: Trochodendron aralioides
Source: MapMan bin assignment (PLAZA 5.0)

Genes assigned to this bin (2):
- TAR624G0761
- TAR626G0186

Identifier: 5.7.5.2.2
Parent bin: Lipid metabolism > lipid degradation > sphingolipid degradation > ceramidase activities
